A KEGG organism pathway
Organism: Meriones unguiculatus (Mongolian gerbil) (Eukaryotes > Animals > Mammals > Rodents)
Derived from the reference map by orthology, which does not show that the pathway is active here.

## Interactions and regulation (reference wiring, genes placed by orthology)
Key: -> activation, -| inhibition, => induced expression, =| repressed expression, --- binding, -+- dissociation, ..> indirect effect, -/- lost interaction, ... state change.
Corticosterone => Pnpla2 (indirect effect)
Pnpla2 --- Abhd5
Tshb/Cga -> Tshr
Tshr -> 110563608 [GNAS]
110563608 [GNAS] -> Adcy1 group (Adcy1, Adcy2, Adcy3, Adcy4, Adcy5, Adcy6, Adcy7, Adcy8, Adcy9)
Adcy1 group -> 3',5'-Cyclic AMP
3',5'-Cyclic AMP -> Prkaca/Prkacb/110564555 [PKA]
Prkaca/Prkacb/110564555 [PKA] -> Plin1; Lipe (phosphorylation)
L-Adrenaline -> Adrb1/Adrb2/Adrb3
Adrb1/Adrb2/Adrb3 -> 110563608 [GNAS]
L-Noradrenaline -> Adrb1/Adrb2/Adrb3
Cidec --- Plin1
Fabp4 --- Fatty acid
Nppa -> Npr1
Npr1 -> 3',5'-Cyclic GMP
3',5'-Cyclic GMP -> Prkg1/Prkg2
Prkg1/Prkg2 -> Plin1; Lipe (phosphorylation)
110551614 [PLA2G16] -> Arachidonate
Irs1 group (Irs1, Irs2, Irs4, 110556773 [IRS3]) -> Pik3cb group (Pik3cb, Pik3ca, Pik3cd, Pik3r2, Pik3r1, Pik3r3)
Pik3cb group -> Akt2/Akt1/Akt3 (indirect effect)
Akt2/Akt1/Akt3 -> Pde3b
Adenosine -> Adora1
Adora1 -> Gnai1/Gnai3/Gnai2
Gnai1/Gnai3/Gnai2 -| Adcy1 group
Prostaglandin E2 -> Ptger3
Ptger3 -> Gnai1/Gnai3/Gnai2
Npy -> Npy1r
Npy1r -> Gnai1/Gnai3/Gnai2

## Genes
Ptgs1 (110560752): prostaglandin G/H synthase 1 [K00509; EC 1.14.99.1]
Pik3cb (110548394): phosphatidylinositol 4,5-bisphosphate 3-kinase catalytic subunit beta isoform isoform X1 [K00922; EC 2.7.1.153]
Pik3ca (110556252): phosphatidylinositol 4,5-bisphosphate 3-kinase catalytic subunit alpha isoform [K00922; EC 2.7.1.153]
Pik3cd (110565112): phosphatidylinositol 4,5-bisphosphate 3-kinase catalytic subunit delta isoform isoform X1 [K00922; EC 2.7.1.153]
Mgll (110554297): monoglyceride lipase isoform X1 [K01054; EC 3.1.1.23]
Pik3r2 (110549145): phosphatidylinositol 3-kinase regulatory subunit beta [K02649]
Pik3r1 (110553683): phosphatidylinositol 3-kinase regulatory subunit alpha isoform X1 [K02649]
Pik3r3 (110563512): phosphatidylinositol 3-kinase regulatory subunit gamma isoform X1 [K02649]
Adrb1 (110545114): beta-1 adrenergic receptor [K04141]
Adrb2 (110562030): beta-2 adrenergic receptor [K04142]
Adrb3 (110550203): beta-3 adrenergic receptor [K04143]
Npy1r (110562833): neuropeptide Y receptor type 1 [K04204]
Tshr (110561821): thyrotropin receptor [K04249]
Ptger3 (110563508): prostaglandin E2 receptor EP3 subtype [K04260]
Adora1 (110546745): adenosine receptor A1 [K04265]
Prkaca (110545842): cAMP-dependent protein kinase catalytic subunit alpha isoform X1 [K04345; EC 2.7.11.11]
Prkacb (110555016): cAMP-dependent protein kinase catalytic subunit beta isoform X1 [K04345; EC 2.7.11.11]
110564555: cGMP-dependent protein kinase 1 [K04345; EC 2.7.11.11]
Akt2 (110556719): RAC-beta serine/threonine-protein kinase isoform X1 [K04456; EC 2.7.11.1]
Akt1 (110558966): RAC-alpha serine/threonine-protein kinase [K04456; EC 2.7.11.1]
Akt3 (110564898): RAC-gamma serine/threonine-protein kinase isoform X1 [K04456; EC 2.7.11.1]
Ins (110547298): insulin [K04526]
Gnai1 (110539607): guanine nucleotide-binding protein G(i) subunit alpha-1 [K04630]
Gnai3 (110545517): guanine nucleotide-binding protein G(i) subunit alpha-3 [K04630]
Gnai2 (110564775): guanine nucleotide-binding protein G(i) subunit alpha-2 [K04630]
110563608: guanine nucleotide-binding protein G(s) subunit alpha [K04632]
Npy (110545173): pro-neuropeptide Y [K05232]
Tshb (110562999): thyrotropin subunit beta [K05251]
Irs2 (110548880): insulin receptor substrate 2 [K07187]
Lipe (110563910): hormone-sensitive lipase isoform X2 [K07188; EC 3.1.1.79]
Prkg1 (110564558): cGMP-dependent protein kinase 1 isoform X1 [K07376; EC 2.7.11.12]
Adcy1 (110555169): adenylate cyclase type 1 [K08041; EC 4.6.1.1]
Adcy2 (110550962): adenylate cyclase type 2 isoform X1 [K08042; EC 4.6.1.1]
Adcy3 (110555185): adenylate cyclase type 3 isoform X3 [K08043; EC 4.6.1.1]
Adcy4 (110556521): adenylate cyclase type 4 isoform X1 [K08044; EC 4.6.1.1]
Adcy5 (110547229): adenylate cyclase type 5 [K08045; EC 4.6.1.1]
Adcy6 (110559444): adenylate cyclase type 6 isoform X2 [K08046; EC 4.6.1.1]
Adcy7 (110560723): adenylate cyclase type 7 isoform X1 [K08047; EC 4.6.1.1]
Adcy8 (110561696): adenylate cyclase type 8 isoform X1 [K08048; EC 4.6.1.1]
Adcy9 (110545944): adenylate cyclase type 9 isoform X1 [K08049; EC 4.6.1.1]
Cga (110551855): glycoprotein hormones alpha chain [K08522]
Fabp4 (110553628): fatty acid-binding protein, adipocyte isoform X1 [K08753]
Plin1 (110562228): perilipin-1 [K08768]
Aqp7 (110547100): aquaporin-7 [K08771]
Ptgs2 (110553489): prostaglandin G/H synthase 2 [K11987; EC 1.14.99.1]
Npr1 (110554242): atrial natriuretic peptide receptor 1 isoform X1 [K12323; EC 4.6.1.2]
Nppa (110555758): natriuretic peptide A [K12334]
Pde3b (110549429): cGMP-inhibited 3',5'-cyclic phosphodiesterase 3B isoform X1 [K13296; EC 3.1.4.17]
Abhd5 (110539918): 1-acylglycerol-3-phosphate O-acyltransferase ABHD5 isoform X1 [K13699; EC 2.3.1.51]
Irs1 (110547502): insulin receptor substrate 1 isoform X1 [K16172]
Pnpla2 (110553920): patatin-like phospholipase domain-containing protein 2 [K16816; EC 3.1.1.3]
110551614: phospholipase A and acyltransferase 3 isoform X1 [K16817; EC 3.1.1.32, 3.1.1.4]
110556773: insulin receptor substrate 1-like [K17445]
Irs4 (110540163): LOW QUALITY PROTEIN: insulin receptor substrate 4 [K17446]
Prkg2 (110562188): cGMP-dependent protein kinase 2 isoform X2 [K19477; EC 2.7.11.12]
Cidec (110548936): cell death activator CIDE-C [K25878]

The pathway described above: Regulation of lipolysis in adipocytes - Meriones unguiculatus (Mongolian gerbil)
KEGG pathway mun04923
Class: Organismal Systems > Endocrine system
